Organism: Clostridium homopropionicum DSM 5847. Proteins placed by automatic annotation (unreviewed entries).

Member: pyridoxal 5'-phosphate synthase (glutamine hydrolyzing) (EC 4.3.3.6). Genes: pdxS (CLHOM_12580, A0A0L6ZBK5)
  aldehydo-D-ribose 5-phosphate + D-glyceraldehyde 3-phosphate + L-glutamine = pyridoxal 5'-phosphate + L-glutamate + phosphate + 3 H2O + H(+) [RHEA:31507]
Member: pyridoxal 5'-phosphate synthase (glutamine hydrolyzing) (EC 4.3.3.6); glutaminase (EC 3.5.1.2). Genes: pdxT (CLHOM_12590, A0A0L6ZBL3)
  aldehydo-D-ribose 5-phosphate + D-glyceraldehyde 3-phosphate + L-glutamine = pyridoxal 5'-phosphate + L-glutamate + phosphate + 3 H2O + H(+) [RHEA:31507]
  L-glutamine + H2O = L-glutamate + NH4(+) [RHEA:15889]

Pathway: pyridoxal 5'-phosphate biosynthesis (cofactor biosynthesis) in Clostridium homopropionicum DSM 5847.
